7,8-dihydroneopterin triphosphate biosynthesis in Macrostomum lignano

Class: Cofactor biosynthesis. Proteins placed by automatic annotation (unreviewed entries).

Sub-pathway: 7,8-dihydroneopterin triphosphate from GTP
Step 1 of 1: GTP cyclohydrolase I (EC 3.5.4.16). Genes: A0A1I8FIT0, A0A1I8FYE5, A0A1I8G0Q0, A0A1I8J4N4, A0A1I8J549, A0A1I8J5I7, A0A1I8JBG8, A0A1I8JD32, BOX15_Mlig034258g1 (A0A267DUL1), BOX15_Mlig011219g2 (A0A267E7J2), BOX15_Mlig011219g1 (A0A267EFK6)
  GTP + H2O = 7,8-dihydroneopterin 3'-triphosphate + formate + H(+) [RHEA:17473]

Not placed at a step:
Other members. Genes: A0A1I8FA77, BOX15_Mlig011219g3 (A0A267G2G8), BOX15_Mlig033917g1 (A0A267GM42)
